Riboflavin biosynthesis in Abditibacterium utsteinense

Class: Cofactor biosynthesis. Proteins placed by automatic annotation (unreviewed entries).

Sub-pathway: 2-hydroxy-3-oxobutyl phosphate from D-ribulose 5-phosphate
Step 1 of 1: 3,4-dihydroxy-2-butanone-4-phosphate synthase (EC 4.1.99.12); GTP cyclohydrolase II (EC 3.5.4.25). Genes: ribBA (B1R32_103134, A0A2S8SVP5)
  D-ribulose 5-phosphate = (2S)-2-hydroxy-3-oxobutyl phosphate + formate + H(+) [RHEA:18457]
  GTP + 4 H2O = 2,5-diamino-6-hydroxy-4-(5-phosphoribosylamino)-pyrimidine + formate + 2 phosphate + 3 H(+) [RHEA:23704]

Sub-pathway: 5-amino-6-(D-ribitylamino)uracil from GTP
Step 2 of 4: diaminohydroxyphosphoribosylaminopyrimidine deaminase (EC 3.5.4.26); 5-amino-6-(5-phosphoribosylamino)uracil reductase (EC 1.1.1.193). Genes: B1R32_103136 (A0A2S8SVQ0)
  2,5-diamino-6-hydroxy-4-(5-phosphoribosylamino)-pyrimidine + H2O + H(+) = 5-amino-6-(5-phospho-D-ribosylamino)uracil + NH4(+) [RHEA:21868]
  5-amino-6-(5-phospho-D-ribitylamino)uracil + NADP(+) = 5-amino-6-(5-phospho-D-ribosylamino)uracil + NADPH + H(+) [RHEA:17845]

Sub-pathway: riboflavin from 2-hydroxy-3-oxobutyl phosphate and 5-amino-6-(D-ribitylamino)uracil
Step 1 of 2: 6,7-dimethyl-8-ribityllumazine synthase (EC 2.5.1.78). Genes: ribH (B1R32_103133, A0A2S8SVN6)
  (2S)-2-hydroxy-3-oxobutyl phosphate + 5-amino-6-(D-ribitylamino)uracil = 6,7-dimethyl-8-(1-D-ribityl)lumazine + phosphate + 2 H2O + H(+) [RHEA:26152]
